Organism: Durio zibethinus
Source: MapMan bin assignment (PLAZA 5.0)

SCS-clade (3):
Duzib132G0429, Duzib248G0603, Duzib052G1250

SCSsister-clade (2):
Duzib128G0425, Duzib177G0830

SRC1-clade (5):
Duzib093G0614, Duzib133G0035, Duzib138G0289, Duzib138G1181, Duzib138G1565

SRC2-clade (6):
Duzib093G0614, Duzib133G0035, Duzib138G0289, Duzib138G1181, Duzib138G1565, Duzib177G1046

MapMan bin: Multi-process regulation > calcium-dependent signalling > SnRK2-interacting calcium sensor activities
Identifier: 27.7.3
Parent bin: Multi-process regulation > calcium-dependent signalling
Child terms with annotated genes: Multi-process regulation > calcium-dependent signalling > SnRK2-interacting calcium sensor activities > SCS-clade calcium sensor (3); Multi-process regulation > calcium-dependent signalling > SnRK2-interacting calcium sensor activities > SCSsister-clade calcium sensor (2); Multi-process regulation > calcium-dependent signalling > SnRK2-interacting calcium sensor activities > SRC1-clade calcium sensor (5); Multi-process regulation > calcium-dependent signalling > SnRK2-interacting calcium sensor activities > SRC2-clade calcium sensor (6)
